Subunit: PPAT
Organism: Homo sapiens

Predicted complexes listed under this subunit:
PPAT, AGBL2, RFLNB, NUDT5 [hu.MAP3]